hypusine biosynthesis

Organism: Arabidopsis lyrata
Source: AlyrataCyc enzyme list, placed on PMN pathways by enzyme name (computationally predicted pathway/genome database)

Identifier: PWY-5905
Pathway class: Modification of Amino Acid Within Proteins
Evidence in the reference record: computational

Summary (from the reference record of this pathway):
The eucaryotic translation initiation factor 5A (elF-5A) present in all eucaryotic cells undergo post translational modification to become activate, which then participates in the initiation of protein synthesis. The elF-5A modification involves the addition of a butylamine residue derived from spermidine to a highly conserved lysine in the elF-5A [PMID 11278418]. This results in the formation of an unusual amino acid called hypusine and yields the activated elF-5A. The biosynthesis of hypusine occurs exclusively in this protein by two enzymatic steps, the first being deoxyhypusine synthase and the second being deoxyhypusine hydroxylase [PMID 10542236]. The biosynthesis of hypusine involves two enzymatic steps, the first of these enzymes have been isolated and characterized from several plants and homologue's for the second have been identified in Arabidopsis and Oryza genome sequence, though their isolation has not been done yet. In tomato, the finding that there is an increase in the abundance of DHS mRNA as well as elf5A mRNA senescing flowers and fruits as well as environmentally stressed leaves indicates that this enzyme plays a role in programmed cell death [PMID 11278418]. The antisense suppression of deoxyhypusine synthase in tomato dealys fruit softening and alters growth and development [PMID 15951486]. The biosynthesis of hypusine is found in eukaryotes and the DHS and DOHH enzymes are highly conserved indicating that the fundamental cellular function of elF5A is maintained in mammalian cell proliferation. The strict substrate specificity for hypusine modification provides a window for drug targeting of the enzymes involved in biosynthesis particularly in aberrant cell proliferation [PMID 17476569].

Steps:
1. spermidine + NAD+ => (E)-(4-aminobutylidene)(3-aminopropyl)amine + NADH + H+ (RXN-13414)
   enzyme: deoxyhypusine synthase, encoded by AL6G15840
2. (E)-(4-aminobutylidene)(3-aminopropyl)amine + a [deoxyhypusine synthase]-L-lysine => a [deoxyhypusine synthase]-N-(4-aminobutylidene)-lysine + propane-1,3-diamine (RXN-13415)
   enzyme: deoxyhypusine synthase, encoded by AL6G15840
3. a [deoxyhypusine synthase]-N-(4-aminobutylidene)-lysine + an [eIF5A-precursor]-lysine => an [eIF5A-precursor]-N-(4-aminobutylidene)-lysine + a [deoxyhypusine synthase]-L-lysine + H+ (RXN-13416)
   enzyme: deoxyhypusine synthase, encoded by AL6G15840
4. an [eIF5A-precursor]-N-(4-aminobutylidene)-lysine + NADH + H+ => an [eIF5A-precursor]-deoxyhypusine + NAD+ (RXN-13417)
   enzyme: deoxyhypusine synthase, encoded by AL6G15840
5. an [eIF5A-precursor]-deoxyhypusine + dioxygen + a reduced two electron carrier => an [eIF5A]-hypusine + H2O + an oxidized electron carrier (EC 1.14.99.29; DEOXYHYPUSINE-MONOOXYGENASE-RXN)
   enzyme: deoxyhypusine hydroxylase, encoded by AL5G39880, AL3G38150, AL5G19640, AL8G20440

Genes (5): AL6G15840, AL5G39880, AL3G38150, AL5G19640, AL8G20440
